MapMan bin: Chromatin organisation > organelle machinery > plastid nucleoid-associated activities > regulatory protein (TCP34)
Species: Zoysia japonica ssp. nagirizaki
Database: MapMan bin assignment (PLAZA 5.0)
Identifier: 12.6.2.2
Parent bin: Chromatin organisation > organelle machinery > plastid nucleoid-associated activities

Genes assigned to this bin (1):
- Zjn_sc00219.1.g00030.1.sm.mkhc
